A KEGG organism pathway
Organism: Veillonella atypica (Prokaryotes > Bacteria > other Bacillota > Veillonella)
The steps and any description are KEGG's general ones. This genome's genes are matched to them by orthology.

[Reaction sequence 1]
1. GTP => Formamidopyrimidine nucleoside triphosphate. GTP + H2O <=> Formamidopyrimidine nucleoside triphosphate (R00428, EC 3.5.4.16). Catalysed by GTP cyclohydrolase IA: B7L28_02545, B7L28_05990.
2. Formamidopyrimidine nucleoside triphosphate => 2,5-Diaminopyrimidine nucleoside triphosphate. Formamidopyrimidine nucleoside triphosphate + H2O <=> 2,5-Diaminopyrimidine nucleoside triphosphate + Formate (R05046, EC 3.5.4.16). Catalysed by GTP cyclohydrolase IA: B7L28_02545, B7L28_05990.
3. 2,5-Diaminopyrimidine nucleoside triphosphate <=> 2,5-Diamino-6-(5'-triphosphoryl-3',4'-trihydroxy-2'-oxopentyl)-amino-4-oxopyrimidine (R05048, EC 3.5.4.16). Catalysed by GTP cyclohydrolase IA: B7L28_02545, B7L28_05990.
4. 2,5-Diamino-6-(5'-triphosphoryl-3',4'-trihydroxy-2'-oxopentyl)-amino-4-oxopyrimidine => 7,8-Dihydroneopterin 3'-triphosphate. 7,8-Dihydroneopterin 3'-triphosphate + H2O <=> 2,5-Diamino-6-(5'-triphosphoryl-3',4'-trihydroxy-2'-oxopentyl)-amino-4-oxopyrimidine (R04639, EC 3.5.4.16). Catalysed by GTP cyclohydrolase IA: B7L28_02545, B7L28_05990.
5. 7,8-Dihydroneopterin 3'-triphosphate => 6-Carboxy-5,6,7,8-tetrahydropterin. 7,8-Dihydroneopterin 3'-triphosphate + H2O <=> 6-Carboxy-5,6,7,8-tetrahydropterin + Acetaldehyde + Triphosphate (R09959, EC 4.1.2.50). Catalysed by 6-pyruvoyltetrahydropterin/6-carboxytetrahydropterin synthase: B7L28_06000.
6. 6-Carboxy-5,6,7,8-tetrahydropterin => 7-Carboxy-7-carbaguanine. 6-Carboxy-5,6,7,8-tetrahydropterin <=> 7-Carboxy-7-carbaguanine + Ammonia (R10002, EC 4.3.99.3). Catalysed by 7-carboxy-7-deazaguanine synthase: B7L28_05995.
7. 7-Carboxy-7-carbaguanine => 7-Cyano-7-carbaguanine. 2 ATP + Ammonia + 7-Carboxy-7-carbaguanine <=> 2 AMP + 2 Diphosphate + 7-Cyano-7-carbaguanine (R09978, EC 6.3.4.20). Catalysed by 7-cyano-7-deazaguanine synthase: B7L28_07925.
8. 7-Cyano-7-carbaguanine => 7-Aminomethyl-7-carbaguanine. 7-Aminomethyl-7-carbaguanine + 2 NADP+ <=> 7-Cyano-7-carbaguanine + 2 NADPH + 2 H+ (R07605, EC 1.7.1.13). Catalysed by 7-cyano-7-deazaguanine reductase: B7L28_01345.

[Reaction sequence 2 (genes listed for only part of it)]
1. GTP => Formamidopyrimidine nucleoside triphosphate. Reaction R00428 (B7L28_02545, B7L28_05990), as in step 1 of reaction sequence 1.
2. Formamidopyrimidine nucleoside triphosphate => 2,5-Diaminopyrimidine nucleoside triphosphate. Reaction R05046 (B7L28_02545, B7L28_05990), as in step 2 of reaction sequence 1.
3. 2,5-Diaminopyrimidine nucleoside triphosphate => 2,5-Diamino-6-(5'-triphosphoryl-3',4'-trihydroxy-2'-oxopentyl)-amino-4-oxopyrimidine. Reaction R05048 (B7L28_02545, B7L28_05990), as in step 3 of reaction sequence 1.
4. 2,5-Diamino-6-(5'-triphosphoryl-3',4'-trihydroxy-2'-oxopentyl)-amino-4-oxopyrimidine => 7,8-Dihydroneopterin 3'-triphosphate. Reaction R04639 (B7L28_02545, B7L28_05990), as in step 4 of reaction sequence 1.
5. 7,8-Dihydroneopterin 3'-triphosphate => Dihydroneopterin phosphate. Reaction R04638. No gene is listed for this step.
6. Dihydroneopterin phosphate => 7,8-Dihydroneopterin. Reaction R04621. No gene is listed for this step.
7. 7,8-Dihydroneopterin => 6-(Hydroxymethyl)-7,8-dihydropterin. 7,8-Dihydroneopterin <=> Glycolaldehyde + 6-(Hydroxymethyl)-7,8-dihydropterin (R03504, EC 4.1.2.25). Catalysed by 7,8-dihydroneopterin aldolase/epimerase/oxygenase: B7L28_02555.
8. 6-(Hydroxymethyl)-7,8-dihydropterin => 6-Hydroxymethyl-7,8-dihydropterin diphosphate. ATP + 6-(Hydroxymethyl)-7,8-dihydropterin <=> AMP + 6-Hydroxymethyl-7,8-dihydropterin diphosphate (R03503, EC 2.7.6.3). Catalysed by 2-amino-4-hydroxy-6-hydroxymethyldihydropteridine diphosphokinase: B7L28_02560.
9. From the product of step 7: 6-(Hydroxymethyl)-7,8-dihydropterin => Dihydropteroate. 6-(Hydroxymethyl)-7,8-dihydropterin + 4-Aminobenzoate <=> Dihydropteroate + H2O (R03066, EC 2.5.1.15). Catalysed by dihydropteroate synthase: B7L28_02550.
10. From the product of step 8: 6-Hydroxymethyl-7,8-dihydropterin diphosphate => Dihydropteroate. 6-Hydroxymethyl-7,8-dihydropterin diphosphate + 4-Aminobenzoate <=> Diphosphate + Dihydropteroate (R03067, EC 2.5.1.15). Catalysed by dihydropteroate synthase: B7L28_02550.
11. Dihydropteroate => Dihydrofolate. ATP + Dihydropteroate + L-Glutamate <=> ADP + Orthophosphate + Dihydrofolate (R02237, EC 6.3.2.12, 6.3.2.17). Catalysed by dihydrofolate synthase / folylpolyglutamate synthase: B7L28_06300.
12. Dihydrofolate <=> Tetrahydrofolate. Tetrahydrofolate + NAD+ <=> Dihydrofolate + NADH + H+ (R00936, EC 1.5.1.3). Catalysed by dihydrofolate reductase: B7L28_07015. Alternatively: Tetrahydrofolate + NADP+ <=> Dihydrofolate + NADPH + H+ (R00939, EC 1.5.1.3). Catalysed by dihydrofolate reductase: B7L28_07015.

[Reaction sequence 3 (genes listed for only part of it)]
1. GTP => (8S)-3',8-Cyclo-7,8-dihydroguanosine 5'-triphosphate. GTP + S-Adenosyl-L-methionine + Reduced acceptor <=> (8S)-3',8-Cyclo-7,8-dihydroguanosine 5'-triphosphate + 5'-Deoxyadenosine + L-Methionine + Acceptor (R09394, EC 4.1.99.22). Catalysed by GTP 3',8-cyclase: B7L28_06430.
2. (8S)-3',8-Cyclo-7,8-dihydroguanosine 5'-triphosphate => Precursor Z. (8S)-3',8-Cyclo-7,8-dihydroguanosine 5'-triphosphate + H2O <=> Precursor Z + Diphosphate (R11372, EC 4.6.1.17). Catalysed by cyclic pyranopterin monophosphate synthase: B7L28_06725.
3. Precursor Z => Molybdopterin. Reaction R09395. No gene is listed for this step.
4. Molybdopterin => Adenylated molybdopterin. ATP + Molybdopterin <=> Diphosphate + Adenylated molybdopterin (R09726, EC 2.7.7.75). Catalysed by molybdopterin adenylyltransferase: B7L28_02450.
5. Adenylated molybdopterin => Molybdoenzyme molybdenum cofactor. Adenylated molybdopterin + Molybdate <=> Molybdoenzyme molybdenum cofactor + AMP + H2O (R09735, EC 2.10.1.1). Catalysed by molybdopterin molybdotransferase: B7L28_06490.

[Further reactions]
- GTP => 2,5-Diamino-6-(5-phospho-D-ribosylamino)pyrimidin-4(3H)-one. GTP + 4 H2O <=> Formate + 2,5-Diamino-6-(5-phospho-D-ribosylamino)pyrimidin-4(3H)-one + 2 Orthophosphate (R00425, EC 3.5.4.25). Catalysed by 3,4-dihydroxy 2-butanone 4-phosphate synthase / GTP cyclohydrolase II: B7L28_04600.
- 7,8-Dihydroneopterin 3'-triphosphate => 6-Pyruvoyltetrahydropterin. 7,8-Dihydroneopterin 3'-triphosphate <=> 6-Pyruvoyltetrahydropterin + Triphosphate (R04286, EC 4.2.3.12). Catalysed by 6-pyruvoyltetrahydropterin/6-carboxytetrahydropterin synthase: B7L28_06000.
- 7,8-Dihydroneopterin => 7,8-Dihydroxanthopterin. 7,8-Dihydroneopterin + Oxygen <=> 7,8-Dihydroxanthopterin + Formate + Glycolaldehyde (R11037, EC 1.13.11.81). Catalysed by 7,8-dihydroneopterin aldolase/epimerase/oxygenase: B7L28_02555.
- 7,8-Dihydroneopterin <=> 7,8-Dihydromonapterin (R11073, EC 5.1.99.8). Catalysed by 7,8-dihydroneopterin aldolase/epimerase/oxygenase: B7L28_02555.
- Dihydrofolate <=> Folate. Dihydrofolate + NAD+ <=> Folate + NADH + H+ (R02235, EC 1.5.1.3). Catalysed by dihydrofolate reductase: B7L28_07015.
- Folate => Tetrahydrofolate. Tetrahydrofolate + 2 NAD+ <=> Folate + 2 NADH + 2 H+ (R00937, EC 1.5.1.3). Catalysed by dihydrofolate reductase: B7L28_07015.
- Tetrahydrofolate <=> THF-L-glutamate. ATP + Tetrahydrofolate + L-Glutamate <=> ADP + Orthophosphate + THF-L-glutamate (R00942, EC 6.3.2.17). Catalysed by dihydrofolate synthase / folylpolyglutamate synthase: B7L28_06300.
- Folate => Tetrahydrofolate. Tetrahydrofolate + 2 NADP+ <=> Folate + 2 NADPH + 2 H+ (R00940, EC 1.5.1.3). Catalysed by dihydrofolate reductase: B7L28_07015.
- Dihydrofolate <=> Folate. Dihydrofolate + NADP+ <=> Folate + NADPH + H+ (R02236, EC 1.5.1.3). Catalysed by dihydrofolate reductase: B7L28_07015.
- 7,8-Dihydrobiopterin => Tetrahydrobiopterin. Tetrahydrobiopterin + NADP+ <=> 7,8-Dihydrobiopterin + NADPH + H+ (R11765, EC 1.5.1.3). Catalysed by dihydrofolate reductase: B7L28_07015.
- Molybdoenzyme molybdenum cofactor => Guanylyl molybdenum cofactor. Molybdoenzyme molybdenum cofactor + GTP <=> Guanylyl molybdenum cofactor + Diphosphate (R11581, EC 2.7.7.77). Catalysed by molybdopterin-guanine dinucleotide biosynthesis protein: B7L28_06495.
- Molybdoenzyme molybdenum cofactor => Cytidylyl molybdenum cofactor. Molybdoenzyme molybdenum cofactor + CTP <=> Cytidylyl molybdenum cofactor + Diphosphate (R11582, EC 2.7.7.76). Catalysed by molybdenum cofactor cytidylyltransferase: B7L28_01605.
- THF-polyglutamate <=> THF-polyglutamate. ATP + THF-polyglutamate(n) + L-Glutamate <=> ADP + Orthophosphate + THF-polyglutamate(n+1) (R04241, EC 6.3.2.17). Catalysed by dihydrofolate synthase / folylpolyglutamate synthase: B7L28_06300.

The pathway described above: Folate biosynthesis - Veillonella atypica
KEGG pathway vat00790
Class: Metabolism > Metabolism of cofactors and vitamins

[Modules complete in this genome]
- PreQ1 biosynthesis, GTP => 7-Aminomethyl-7-deazaguanine (M00988)
